AGORA2 Bifidobacterium pseudocatenulatum ERR2221142: Nucleotide salvage pathway
Organism: Bifidobacterium pseudocatenulatum ERR2221142
4 reactions and 3 genes.

- Adenine + 5-Phospho-alpha-D-ribose 1-diphosphate -> AMP + Diphosphate in the cytosol. Adenine Phosphoribosyltransferase (EC 2.4.2.7, 2.4.2.8), encoded by ERR2221142.contigs.RAST.CDS.884.
- Guanine + 5-Phospho-alpha-D-ribose 1-diphosphate -> GMP + Diphosphate in the cytosol. Guanine Phosphoribosyltransferase (EC 2.4.2.22, 2.4.2.7, 2.4.2.8), encoded by ERR2221142.contigs.RAST.CDS.1576.
- Hypoxanthine + 5-Phospho-alpha-D-ribose 1-diphosphate -> IMP + Diphosphate in the cytosol. Hypoxanthine Phosphoribosyltransferase (Hypoxanthine) (EC 2.4.2.8), encoded by ERR2221142.contigs.RAST.CDS.1576.
- 5-Phospho-alpha-D-ribose 1-diphosphate + uracil -> Diphosphate + UMP in the cytosol. uracil phosphoribosyltransferase (EC 2.4.2.9), encoded by ERR2221142.contigs.RAST.CDS.1265 and unknown gene.